# Amino acid metabolism > degradation > threonine > threonine dehydratase

Organism: Chenopodium quinoa
Source: MapMan bin assignment (PLAZA 5.0)

Genes assigned to this bin (2):
- AUR62040181
- LOC110709274 (threonine dehydratase biosynthetic, chloroplastic-like)

Identifier: 4.2.5.2
Parent bin: Amino acid metabolism > degradation > threonine
